Protein biosynthesis > translation initiation > Pre-Initiation Complex (PIC) module > eIF3 mRNA-to-PIC binding complex > component eIF3k
Chlamydomonas reinhardtii, MapMan bin assignment (PLAZA 5.0)

Identifier: 17.4.1.3.11
Parent bin: Protein biosynthesis > translation initiation > Pre-Initiation Complex (PIC) module > eIF3 mRNA-to-PIC binding complex

Genes assigned to this bin (1):
- CHLRE_12g515650v5 (uncharacterized protein)
